# Cell cycle organisation > cell cycle control > regulation > transcription factor (DEL)

Organism: Oryza sativa ssp. japonica
Source: MapMan bin assignment (PLAZA 5.0)

Genes assigned to this bin (2):
- LOC4330674 (E2F transcription factor-like E2FE)
- LOC4340638 (E2F transcription factor-like E2FE)

Identifier: 13.1.2.3
Parent bin: Cell cycle organisation > cell cycle control > regulation
